Molybdopterin biosynthesis in Desulfobotulus mexicanus

Class: Cofactor biosynthesis. Proteins placed by automatic annotation (unreviewed entries).

Member: molybdopterin synthase (EC 2.8.1.12). Genes: FIM25_09760 (A0A5S5MFK6)
  2 [molybdopterin-synthase sulfur-carrier protein]-C-terminal-Gly-aminoethanethioate + cyclic pyranopterin phosphate + H2O = molybdopterin + 2 [molybdopterin-synthase sulfur-carrier protein]-C-terminal Gly-Gly + 2 H(+) [RHEA:26333]
Member: molybdopterin molybdotransferase (EC 2.10.1.1). Genes: FIM25_12645 (A0A5S5MDU7), FIM25_12650 (A0A5S5MDU8)
  adenylyl-molybdopterin + molybdate = Mo-molybdopterin + AMP + H(+) [RHEA:35047]
Member: cyclic pyranopterin monophosphate synthase (EC 4.6.1.17). Genes: moaC (FIM25_09755, A0A5S5MFD0)
  (8S)-3',8-cyclo-7,8-dihydroguanosine 5'-triphosphate = cyclic pyranopterin phosphate + diphosphate [RHEA:49580]
Other members. Genes: FIM25_14285 (A0A5S5MD37)
